L-proline biosynthesis in Desulfurobacterium thermolithotrophum DSM 11699

Class: Amino-acid biosynthesis. Proteins placed by automatic annotation (unreviewed entries).

Sub-pathway: L-glutamate 5-semialdehyde from L-glutamate
Step 1 of 2: glutamate 5-kinase (EC 2.7.2.11). Genes: proB (Dester_0268, F0S1S0)
  L-glutamate + ATP = L-glutamyl 5-phosphate + ADP [RHEA:14877]
Step 2 of 2: glutamate-5-semialdehyde dehydrogenase (EC 1.2.1.41). Genes: proA (Dester_1058, F0S015)
  L-glutamate 5-semialdehyde + phosphate + NADP(+) = L-glutamyl 5-phosphate + NADPH + H(+) [RHEA:19541]

Sub-pathway: L-proline from L-glutamate 5-semialdehyde
Step 1 of 1: pyrroline-5-carboxylate reductase (EC 1.5.1.2). Genes: proC (Dester_0485, F0S2R6)
  L-proline + NADP(+) = (S)-1-pyrroline-5-carboxylate + NADPH + 2 H(+) [RHEA:14109]
  L-proline + NAD(+) = (S)-1-pyrroline-5-carboxylate + NADH + 2 H(+) [RHEA:14105]
